Organism: Spirosoma foliorum. Proteins placed by automatic annotation (unreviewed entries).

Sub-pathway: AMP from IMP
Step 1 of 2: adenylosuccinate synthase (EC 6.3.4.4). Genes: purA (H3H32_16815, A0A7G5H5N7)
  IMP + L-aspartate + GTP = N(6)-(1,2-dicarboxyethyl)-AMP + GDP + phosphate + 2 H(+) [RHEA:15753]
Step 2 of 2: adenylosuccinate lyase (EC 4.3.2.2). Genes: purB (H3H32_33655, A0A7G5GV96)
  N(6)-(1,2-dicarboxyethyl)-AMP = fumarate + AMP [RHEA:16853]
  (2S)-2-[5-amino-1-(5-phospho-beta-D-ribosyl)imidazole-4-carboxamido]succinate = 5-amino-1-(5-phospho-beta-D-ribosyl)imidazole-4-carboxamide + fumarate [RHEA:23920]

Pathway: AMP biosynthesis via de novo pathway (purine metabolism) in Spirosoma foliorum.
